# A0A8I6A3N7
Organism: Rattus norvegicus (translated from human by orthology)
Evidence: text mining, prediction, high-throughput screens or automatic expansion of pathway diagrams; not curated as such by hand
Identifier: A0A8I6A3N7

Text-mined or predicted regulation:
- Mbd2 induces transcription of A0A8I6A3N7 [ExTRI; PMID 15701600]
- Transcription factors without a cited paper, each regulates transcription of A0A8I6A3N7: A0A8I5ZMQ8, Fos, Gata3 [PAZAR, DoRothEA confidence D]